NAD(+) biosynthesis in Geomicrobium halophilum

Class: Cofactor biosynthesis. Proteins placed by automatic annotation (unreviewed entries).

Sub-pathway: iminoaspartate from L-aspartate (oxidase route)
Step 1 of 1: L-aspartate oxidase (EC 1.4.3.16). Genes: HNR44_002052 (A0A841PQH6)
  L-aspartate + O2 = iminosuccinate + H2O2 [RHEA:25876]

Sub-pathway: nicotinate D-ribonucleotide from nicotinate
Step 1 of 1: nicotinate phosphoribosyltransferase (EC 6.3.4.21); nicotinate-nucleotide diphosphorylase (carboxylating) (EC 2.4.2.19). Genes: HNR44_000067 (A0A841PZJ5)
  5-phospho-alpha-D-ribose 1-diphosphate + nicotinate + ATP + H2O = nicotinate beta-D-ribonucleotide + ADP + phosphate + diphosphate [RHEA:36163]
  nicotinate beta-D-ribonucleotide + CO2 + diphosphate = quinolinate + 5-phospho-alpha-D-ribose 1-diphosphate + 2 H(+) [RHEA:12733]

Sub-pathway: quinolinate from L-kynurenine
Step 2 of 3: kynureninase (EC 3.7.1.3). Genes: kynU (HNR44_001081, A0A841PY15)
  3-hydroxy-L-kynurenine + H2O = 3-hydroxyanthranilate + L-alanine + H(+) [RHEA:25143]
  L-kynurenine + H2O = anthranilate + L-alanine + H(+) [RHEA:16813]

Sub-pathway: quinolinate from iminoaspartate
Step 1 of 1: quinolinate synthase (EC 2.5.1.72). Genes: nadA (HNR44_002054, A0A841PSB8)
  iminosuccinate + dihydroxyacetone phosphate = quinolinate + phosphate + 2 H2O + H(+) [RHEA:25888]

Sub-pathway: nicotinate D-ribonucleotide from quinolinate
Step 1 of 1: nicotinate-nucleotide diphosphorylase (carboxylating) (EC 2.4.2.19). Genes: HNR44_002053 (A0A841PZR8)
  nicotinate beta-D-ribonucleotide + CO2 + diphosphate = quinolinate + 5-phospho-alpha-D-ribose 1-diphosphate + 2 H(+) [RHEA:12733]

Sub-pathway: deamido-NAD(+) from nicotinate D-ribonucleotide
Step 1 of 1: nicotinate-nucleotide adenylyltransferase (EC 2.7.7.18). Genes: nadD (HNR44_000753, A0A841PM64)
  nicotinate beta-D-ribonucleotide + ATP + H(+) = deamido-NAD(+) + diphosphate [RHEA:22860]

Sub-pathway: NAD(+) from deamido-NAD(+) (ammonia route)
Step 1 of 1: NAD(+) synthase (EC 6.3.1.5). Genes: nadE (HNR44_001146, A0A841PK06)
  deamido-NAD(+) + NH4(+) + ATP = AMP + diphosphate + NAD(+) + H(+) [RHEA:21188]
